EMBL GEMs Paraburkholderia caballeronis TNe 841: Histidine metabolism
Organism: Paraburkholderia caballeronis TNe 841
16 reactions and 22 genes.
The model file names no subsystems; reactions are grouped by the subsystem or pathway that their identifiers have in BiGG, VMH, KEGG or MetaCyc, so a group may be only a fragment of its pathway.

reaction | equation | compartment | EC | gene rule | PMID
ALLTAHr: Allantoate amidinohydrolase  reversible | Allantoate + H2O ⇌ (-)-Ureidoglycolate + Urea | cytosol | 3.5.3.4 | WP_090544007.1 | -
PRPPS: Phosphoribosylpyrophosphate synthetase | ATP + Alpha-D-Ribose 5-phosphate ⇌ AMP + H+ + 5-Phospho-alpha-D-ribose 1-diphosphate | cytosol | 2.7.6.1 | WP_090547131.1 | -
ATPPRT: ATP phosphoribosyltransferase | ATP + 5-Phospho-alpha-D-ribose 1-diphosphate → Diphosphate + 1-(5-Phosphoribosyl)-ATP | cytosol | 2.4.2.17 | WP_090542085.1 | -
PRATPP: Phosphoribosyl-ATP pyrophosphatase | H2O + 1-(5-Phosphoribosyl)-ATP → H+ + Diphosphate + 1-(5-Phosphoribosyl)-AMP | cytosol | 3.6.1.31 | WP_090542099.1 | -
PRAMPC: Phosphoribosyl-AMP cyclohydrolase | H2O + 1-(5-Phosphoribosyl)-AMP → 1-(5-Phosphoribosyl)-5-[(5-phosphoribosylamino)methylideneamino]imidazole-4-carboxamide | cytosol | 3.5.4.19 | WP_090546789.1 or WP_090552791.1 | -
PRMICI: 1-(5-phosphoribosyl)-5-[(5-phosphoribosylamino)methylideneamino)imidazole-4-carboxamide isomerase | 1-(5-Phosphoribosyl)-5-[(5-phosphoribosylamino)methylideneamino]imidazole-4-carboxamide ⇌ 5-[(5-phospho-1-deoxyribulos-1-ylamino)methylideneamino]-1-(5-phosphoribosyl)imidazole-4-carboxamide | cytosol | 5.3.1.16 | WP_090542095.1 | -
IG3PS: Imidazole-glycerol-3-phosphate synthase | L-Glutamine + 5-[(5-phospho-1-deoxyribulos-1-ylamino)methylideneamino]-1-(5-phosphoribosyl)imidazole-4-carboxamide → 5-Amino-1-(5-Phospho-D-ribosyl)imidazole-4-carboxamide + D-erythro-1-(Imidazol-4-yl)glycerol 3-phosphate + L-Glutamate + H+ | cytosol | 4.1.3.- | WP_090542093.1 and WP_090542097.1 | -
IGPDH: Imidazoleglycerol-phosphate dehydratase | D-erythro-1-(Imidazol-4-yl)glycerol 3-phosphate → H2O + 3-(Imidazol-4-yl)-2-oxopropyl phosphate | cytosol | 4.2.1.19 | WP_090542091.1 | -
HSTPT: Histidinol-phosphate transaminase | L-Glutamate + 3-(Imidazol-4-yl)-2-oxopropyl phosphate → 2-Oxoglutarate + L-Histidinol phosphate | cytosol | 2.6.1.9 | WP_090542089.1 or WP_090546458.1 | -
HISTP: Histidinol-phosphatase | H2O + L-Histidinol phosphate → L-Histidinol + Phosphate | cytosol | 3.1.3.15 | WP_090542457.1 or WP_090543409.1 | -
HISTD: Histidinol dehydrogenase | H2O + L-Histidinol + 2 NAD+ → 3 H+ + L-Histidine + 2 NADH | cytosol | 1.1.1.23 | WP_090542087.1 | -
HISDr: Histidase r | L-Histidine → Ammonium + Urocanate | cytosol | 4.3.1.3 | WP_090544077.1 or WP_090545001.1 | -
URCN: Urocanase | H2O + Urocanate → 4-Imidazolone-5-propanoate | cytosol | 4.2.1.49 | WP_090544997.1 | -
IZPN: Imidazolonepropionase | H2O + 4-Imidazolone-5-propanoate → H+ + N-Formimidoyl-L-glutamate | cytosol | 3.5.2.7 | WP_090544993.1 or WP_090550077.1 | -
FORGLUIH | 2 H+ + H2O + N-Formimidoyl-L-glutamate → Ammonia + N-Formyl-L-glutamate | cytosol | 3.5.3.13 | WP_090544991.1 | -
NFORGLUAH: N-Formyl-L-glutamate amidohydrolase | H2O + N-Formyl-L-glutamate → Formate + L-Glutamate + 2 H+ | cytosol | 3.5.1.68 | WP_090544766.1 | -

Genes: WP_090544007.1, WP_090542085.1, WP_090544991.1, WP_090544077.1, WP_090545001.1, WP_090542087.1, WP_090542457.1, WP_090543409.1, WP_090542089.1, WP_090546458.1, WP_090542093.1, WP_090542097.1, WP_090542091.1, WP_090544993.1, WP_090550077.1, WP_090544766.1, WP_090546789.1, WP_090552791.1, WP_090542099.1, WP_090542095.1, WP_090547131.1, WP_090544997.1